# Base excision repair - Flagellimonas cixiensis
KEGG pathway fcx03410
Organism: Flagellimonas cixiensis (Prokaryotes > Bacteria > Bacteroidota > Flagellimonas)
Genes are placed on KEGG's reference pathway by orthology. The organism may not use every step.
Only part of this genome's gene assignments is listed here.
Class: Genetic Information Processing > Replication and repair

Base excision repair (BER) is the predominant DNA damage repair pathway for the processing of small base lesions, derived from oxidation and alkylation damages. BER is normally defined as DNA repair initiated by lesion-specific DNA glycosylases and completed by either of the two sub-pathways: short-patch BER where only one nucleotide is replaced and long-patch BER where 2-13 nucleotides are replaced. Each sub-pathway of BER relies on the formation of protein complexes that assemble at the site of the DNA lesion and facilitate repair in a coordinated fashion. This process of complex formation appears to provide an increase in specificity and efficiency to the BER pathway, thereby facilitating the maintenance of genome integrity by preventing the accumulation of highly toxic repair intermediates.

Genes:
- ligA (ABT310_15040): DNA ligase (NAD+) [K01972; EC 6.5.1.2]
- polA (ABT310_08645): DNA polymerase I [K02335; EC 2.7.7.7]
- mutY (ABT310_05115): A/G-specific adenine glycosylase [K03575; EC 3.2.2.31]
- recJ (ABT310_05900): single-stranded-DNA-specific exonuclease [K07462; EC 3.1.-.-]
- nth (ABT310_13235): endonuclease III [K10773; EC 3.2.2.-, 4.2.99.18]
